Transport, Outer Membrane in Azonexus hydrophilus DSM 23864
Subsystem of EMBL GEMs Azonexus hydrophilus DSM 23864, a genome-scale metabolic model of Azonexus hydrophilus DSM 23864. It holds 25 reactions and 15 genes.
The model file names no subsystems; reactions are grouped by the subsystem or pathway that their identifiers have in BiGG, VMH, KEGG or MetaCyc, so a group may be only a fragment of its pathway.

1. 3,4DHBZt2
   3,4-Dihydroxybenzoate [extracellular space] <=> 3,4-Dihydroxybenzoate [periplasm]
   Genes: WP_028993746.1

2. 3-methylbutanoic acid transport via diffusion (extracellular to periplasm)
   3-Methylbutanoic acid [extracellular space] <=> 3-Methylbutanoic acid [periplasm]
   Genes: WP_028994028.1 or WP_028994231.1

3. 4-Hydroxybenzoate transport (extracellular)
   4-Hydroxybenzoate [extracellular space] <=> 4-Hydroxybenzoate [periplasm]
   Genes: WP_028994028.1 or WP_028994231.1

4. Arsenate transporter (extracellular to periplasm)
   Arsenate [extracellular space] <=> Arsenate [periplasm]
   Genes: WP_028994028.1 or WP_028994231.1

5. Cromate transport via diffusion (extracellular to periplasm)
   Chromate [extracellular space] <=> Chromate [periplasm]
   Genes: WP_028994028.1 or WP_028994231.1

6. Fatty acid (dodecanoate) transport via facilitated irreversible diffusion (extracellular to periplasm)
   Dodecanoate (n-C12:0) [extracellular space] => Dodecanoate (n-C12:0) [periplasm]
   Genes: WP_028994214.1

7. Fe-enterobactin transport via ton system (extracellular)
   Fe-enterobactin [extracellular space] + H+ [periplasm] => H+ [cytosol] + Fe-enterobactin [periplasm]

8. Guanine transport via diffusion (extracellular to periplasm)
   Guanine [extracellular space] <=> Guanine [periplasm]
   Genes: WP_028994028.1 or WP_028994231.1

9. Hexadecanoate transport via facilitated irreversible diffusion (extracellular to periplasm)
   Hexadecanoate (n-C16:0) [extracellular space] => Hexadecanoate (n-C16:0) [periplasm]
   Genes: WP_028994214.1

10. Hexadecenoate transport via facilitated irreversible diffusion (extracellular to periplasm)
   Hexadecenoate (n-C16:1) [extracellular space] => Hexadecenoate (n-C16:1) [periplasm]
   Genes: WP_028994214.1

11. 4-hydroxyphenylacetate transport via diffusion (extracellular to periplasm)
   4-Hydroxyphenylacetate [extracellular space] <=> 4-Hydroxyphenylacetate [periplasm]
   Genes: WP_028993939.1

12. Isobutyrate transport via diffusion (extracellular to periplasm)
   Isobutyrate [extracellular space] <=> Isobutyrate [periplasm]
   Genes: WP_028994028.1 or WP_028994231.1

13. KDO(2)-lipid IV A transport via vector (periplasm to extracellular)
   KDO(2)-lipid IV(A) [periplasm] => KDO(2)-lipid IV(A) [extracellular space]

14. Nitrogen exchange, diffusion (extra-organism to periplasm)
   Nitrogen [extracellular space] <=> Nitrogen [periplasm]
   Genes: WP_028994028.1 or WP_028994231.1

15. Octadecanoate transport via facilitated irreversible diffusion (extracellular to periplasm)
   Octadecanoate (n-C18:0) [extracellular space] => Octadecanoate (n-C18:0) [periplasm]
   Genes: WP_028994214.1

16. Octadecenoate (n-C18:1) transport via facilitated irreversible diffusion (extracellular to periplasm)
   Octadecenoate (n-C18:1) [extracellular space] => Octadecenoate (n-C18:1) [periplasm]
   Genes: WP_028994214.1

17. Protoheme transport irreversible out via diffusion (periplasm to extracellular)
   Protoheme [periplasm] => Protoheme [extracellular space]

18. Salmochelin S4 Fe III transport via ton system extracellular
   H+ [periplasm] + Salmochelin-S4-Fe-III [extracellular space] => H+ [cytosol] + Salmochelin-S4-Fe-III [periplasm]
   Genes: (WP_028993768.1 and WP_028994735.1 and WP_028994737.1 and WP_028994753.1) or (WP_028993768.1 and WP_028994735.1 and WP_028994737.1 and WP_051295331.1)

19. Toluene  outer membrane porin transport
   Toluene [extracellular space] <=> Toluene [periplasm]
   Genes: WP_028994028.1 or WP_028994231.1

20. Tetradecanoate transport via facilitated irreversible diffusion (extracellular to periplasm)
   Tetradecanoate (n-C14:0) [extracellular space] => Tetradecanoate (n-C14:0) [periplasm]
   Genes: WP_028994214.1

21. Tetradecenoate transport via facilitated irreversible diffusion (extracellular to periplasm)
   Tetradecenoate (n-C14:1) [extracellular space] => Tetradecenoate (n-C14:1) [periplasm]
   Genes: WP_028994214.1

22. Novobiocin transport via diffusion (extracellular to periplasm)
   Novobiocin [extracellular space] <=> Novobiocin [periplasm]
   Genes: none (spontaneous)

23. Novobiocin transport via TolC system
   H+ [periplasm] + Novobiocin [periplasm] => H+ [cytosol] + Novobiocin [extracellular space]
   Genes: (WP_028993663.1 and WP_028995928.1 and WP_028995929.1) or (WP_028993663.1 and WP_028995928.1 and WP_028996050.1) or (WP_028995928.1 and WP_028995929.1 and WP_051295452.1)

24. Rifampin transport via diffusion (extracellular to periplasm)
   Rifampin [extracellular space] <=> Rifampin [periplasm]
   Genes: none (spontaneous)

25. Rifampin transport via TolC system
   H+ [periplasm] + Rifampin [periplasm] => H+ [cytosol] + Rifampin [extracellular space]
   Genes: (WP_028993663.1 and WP_028995928.1 and WP_028995929.1) or (WP_028993663.1 and WP_028995928.1 and WP_028996050.1) or (WP_028995928.1 and WP_028995929.1 and WP_051295452.1)